Transport, Outer Membrane in Psychromonas ossibalaenae ATCC BAA 1528 JAMM 0738
Subsystem of EMBL GEMs Psychromonas ossibalaenae ATCC BAA 1528 JAMM 0738, a genome-scale metabolic model of Psychromonas ossibalaenae ATCC BAA 1528 JAMM 0738. It holds 39 reactions and 13 genes.
The model file names no subsystems; reactions are grouped by the subsystem or pathway that their identifiers have in BiGG, VMH, KEGG or MetaCyc, so a group may be only a fragment of its pathway.

1. 1,4-alpha-D-glucan transport via diffusion (extracellular to periplasm) irreversible (14GLUCANtexi), EC 2.4.1.161
   1,4-alpha-D-glucan [extracellular space] → 1,4-alpha-D-glucan [periplasm]
   Genes: WP_019614444.1

2. 3,4DHBZt2 (3_4DHBZt2)
   3,4-Dihydroxybenzoate [extracellular space] ⇌ 3,4-Dihydroxybenzoate [periplasm]

3. 3OXOADPt LPAREN ex RPAREN (3OXOADPt_ex)
   3-Oxoadipate [extracellular space] ⇌ 3-Oxoadipate [periplasm]

4. 4-Hydroxybenzoate transport (extracellular) (4HBZtex)
   4-Hydroxybenzoate [extracellular space] ⇌ 4-Hydroxybenzoate [periplasm]
   Genes: WP_019613906.1 or WP_019615225.1

5. N-acetylneuraminate transport via diffusion (extracellular to periplasm) (ACNAMtex)
   N-Acetylneuraminate [extracellular space] ⇌ N-Acetylneuraminate [periplasm]
   Genes: WP_019615187.1 or WP_019615291.1 or WP_019615557.1 or WP_019616355.1

6. Adenosine transport via diffusion (extracellular to periplasm) (ADNtex)
   Adenosine [extracellular space] ⇌ Adenosine [periplasm]
   Genes: WP_019616550.1

7. Chloramphenicol transport via TolC system (CMtpp)
   Chloramphenicol [periplasm] + H+ [periplasm] → H+ [cytosol] + Chloramphenicol [extracellular space]
   Genes: WP_019615438.1 and WP_019615439.1 and WP_019615642.1

8. Deoxyadenosine transport via diffusion (extracellular to periplasm) (DADNtex)
   Deoxyadenosine [extracellular space] ⇌ Deoxyadenosine [periplasm]
   Genes: WP_019616550.1

9. Deoxycytidine transport via diffusion (extracellular to periplasm) (DCYTtex)
   Deoxycytidine [extracellular space] ⇌ Deoxycytidine [periplasm]
   Genes: WP_019616550.1

10. Fatty acid (dodecanoate) transport via facilitated irreversible diffusion (extracellular to periplasm) (DDCAtexi)
   Dodecanoate (n-C12:0) [extracellular space] → Dodecanoate (n-C12:0) [periplasm]
   Genes: WP_019613102.1

11. Doxorubicin transport via TolC system (DOXRBCNtpp)
   Doxorubicin [periplasm] + H+ [periplasm] → H+ [cytosol] + Doxorubicin [extracellular space]
   Genes: WP_019615438.1 and WP_019615439.1 and WP_019615642.1

12. Deoxyuridine transport via diffusion (extracellular to periplasm) (DURItex)
   Deoxyuridine [extracellular space] ⇌ Deoxyuridine [periplasm]
   Genes: WP_019616550.1

13. Fusidic acid transport via TolC system (FUSAtpp)
   Fusidic acid [periplasm] + H+ [periplasm] → H+ [cytosol] + Fusidic acid [extracellular space]
   Genes: WP_019615438.1 and WP_019615439.1 and WP_019615642.1

14. Guanine transport via diffusion (extracellular to periplasm) (GUAtex)
   Guanine [extracellular space] ⇌ Guanine [periplasm]
   Genes: WP_019613906.1 or WP_019615225.1 or WP_019616550.1

15. Hexadecanoate transport via facilitated irreversible diffusion (extracellular to periplasm) (HDCAtexi)
   Hexadecanoate (n-C16:0) [extracellular space] → Hexadecanoate (n-C16:0) [periplasm]
   Genes: WP_019613102.1

16. Hexadecenoate transport via facilitated irreversible diffusion (extracellular to periplasm) (HDCEAtexi)
   Hexadecenoate (n-C16:1) [extracellular space] → Hexadecenoate (n-C16:1) [periplasm]
   Genes: WP_019613102.1

17. 4-hydroxyphenylacetate transport via diffusion (extracellular to periplasm) (HPAtex)
   4-Hydroxyphenylacetate [extracellular space] ⇌ 4-Hydroxyphenylacetate [periplasm]
   Genes: WP_019615187.1 or WP_019615291.1 or WP_019616355.1 or WP_019616965.1

18. Inosine transport via diffusion (extracellular to periplasm) (INStex)
   Inosine [extracellular space] ⇌ Inosine [periplasm]
   Genes: WP_019616550.1

19. KDO(2)-lipid IV A transport via vector (periplasm to extracellular) (K2L4Atex)
   KDO(2)-lipid IV(A) [periplasm] → KDO(2)-lipid IV(A) [extracellular space]

20. Maltohexaose transport via diffusion (extracellular to periplasm) irreversible (MALTHXtexi)
   Maltohexaose [extracellular space] → Maltohexaose [periplasm]
   Genes: WP_019614444.1

21. MaltopentaoseMaltotriose transport via diffusion (extracellular to periplasm) irreversible (MALTPTtexi)
   Maltopentaose [extracellular space] → Maltopentaose [periplasm]
   Genes: WP_019614444.1

22. MaltoseMaltotriose transport via diffusion (extracellular to periplasm) irreversible (MALTtexi)
   Maltose [extracellular space] → Maltose [periplasm]
   Genes: WP_019614444.1

23. Maltotriose transport via diffusion (extracellular to periplasm) irreversible (MALTTRtexi)
   Maltotriose [extracellular space] → Maltotriose [periplasm]
   Genes: WP_019614444.1

24. MaltotetraoseMaltotriose transport via diffusion (extracellular to periplasm) irreversible (MALTTTRtexi)
   Maltotetraose [extracellular space] → Maltotetraose [periplasm]
   Genes: WP_019614444.1

25. Minocycline transport via TolC system (MINCYCtpp)
   H+ [periplasm] + Minocycline [periplasm] → H+ [cytosol] + Minocycline [extracellular space]
   Genes: WP_019615438.1 and WP_019615439.1 and WP_019615642.1

26. Nitrogen exchange, diffusion (extra-organism to periplasm) (N2tex)
   Nitrogen [extracellular space] ⇌ Nitrogen [periplasm]
   Genes: WP_019613906.1 or WP_019615225.1

27. Octadecanoate transport via facilitated irreversible diffusion (extracellular to periplasm) (OCDCAtexi)
   Octadecanoate (n-C18:0) [extracellular space] → Octadecanoate (n-C18:0) [periplasm]
   Genes: WP_019613102.1

28. Octadecenoate (n-C18:1) transport via facilitated irreversible diffusion (extracellular to periplasm) (OCDCEAtexi)
   Octadecenoate (n-C18:1) [extracellular space] → Octadecenoate (n-C18:1) [periplasm]
   Genes: WP_019613102.1

29. Oxalate:Formate antiporter (extracellular to periplasm) (OXFOtex)
   Oxalate [extracellular space] ⇌ Oxalate [periplasm]
   Genes: WP_019613906.1 or WP_019615225.1

30. Salmochelin S4 Fe III transport via ton system extracellular (SALCHS4FEtonex)
   H+ [periplasm] + Salmochelin-S4-Fe-III [extracellular space] → H+ [cytosol] + Salmochelin-S4-Fe-III [periplasm]

31. Toluene  outer membrane porin transport (TOLtex)
   Toluene [extracellular space] ⇌ Toluene [periplasm]
   Genes: WP_019613906.1 or WP_019615225.1

32. Tetradecanoate transport via facilitated irreversible diffusion (extracellular to periplasm) (TTDCAtexi)
   Tetradecanoate (n-C14:0) [extracellular space] → Tetradecanoate (n-C14:0) [periplasm]
   Genes: WP_019613102.1

33. Tetradecenoate transport via facilitated irreversible diffusion (extracellular to periplasm) (TTDCEAtexi)
   Tetradecenoate (n-C14:1) [extracellular space] → Tetradecenoate (n-C14:1) [periplasm]
   Genes: WP_019613102.1

34. Tetracycline transport via TolC system (TTRCYCtpp)
   H+ [periplasm] + Tetracycline [periplasm] → H+ [cytosol] + Tetracycline [extracellular space]
   Genes: WP_019615438.1 and WP_019615439.1 and WP_019615642.1

35. Uridine transport via diffusion (extracellular to periplasm) (URItex)
   Uridine [extracellular space] ⇌ Uridine [periplasm]
   Genes: WP_019616550.1

36. Novobiocin transport via diffusion (extracellular to periplasm) (NOVBCNtex)
   Novobiocin [extracellular space] ⇌ Novobiocin [periplasm]
   Genes: none (spontaneous)

37. Novobiocin transport via TolC system (NOVBCNtpp)
   H+ [periplasm] + Novobiocin [periplasm] → H+ [cytosol] + Novobiocin [extracellular space]
   Genes: WP_019615438.1 and WP_019615439.1 and WP_019615642.1

38. Rifampin transport via diffusion (extracellular to periplasm) (RFAMPtex)
   Rifampin [extracellular space] ⇌ Rifampin [periplasm]
   Genes: none (spontaneous)

39. Rifampin transport via TolC system (RFAMPtpp)
   H+ [periplasm] + Rifampin [periplasm] → H+ [cytosol] + Rifampin [extracellular space]
   Genes: WP_019615438.1 and WP_019615439.1 and WP_019615642.1